L-histidine biosynthesis in Amphiplicatus metriothermophilus

Class: Amino-acid biosynthesis. Proteins placed by automatic annotation (unreviewed entries).

Sub-pathway: L-histidine from 5-phospho-alpha-D-ribose 1-diphosphate
Step 1 of 9: ATP phosphoribosyltransferase (EC 2.4.2.17). Genes: hisG (SAMN06297382_1742, A0A239PST4)
  1-(5-phospho-beta-D-ribosyl)-ATP + diphosphate = 5-phospho-alpha-D-ribose 1-diphosphate + ATP [RHEA:18473]
Step 2 of 9: phosphoribosyl-ATP diphosphatase (EC 3.6.1.31). Genes: hisE (SAMN06297382_0529, A0A239PL22)
  1-(5-phospho-beta-D-ribosyl)-ATP + H2O = 1-(5-phospho-beta-D-ribosyl)-5'-AMP + diphosphate + H(+) [RHEA:22828]
Step 3 of 9: phosphoribosyl-AMP cyclohydrolase (EC 3.5.4.19); phosphoribosyl-ATP diphosphatase (EC 3.6.1.31). Genes: hisI (SAMN06297382_0910, A0A239PKR8)
  1-(5-phospho-beta-D-ribosyl)-5'-AMP + H2O = 1-(5-phospho-beta-D-ribosyl)-5-[(5-phospho-beta-D-ribosylamino)methylideneamino]imidazole-4-carboxamide [RHEA:20049]
  1-(5-phospho-beta-D-ribosyl)-ATP + H2O = 1-(5-phospho-beta-D-ribosyl)-5'-AMP + diphosphate + H(+) [RHEA:22828]
Step 4 of 9: 1-(5-phosphoribosyl)-5-[(5-phosphoribosylamino)methylideneamino]imidazole-4-carboxamide isomerase (EC 5.3.1.16). Genes: hisA (SAMN06297382_0532, A0A239PJQ7)
  1-(5-phospho-beta-D-ribosyl)-5-[(5-phospho-beta-D-ribosylamino)methylideneamino]imidazole-4-carboxamide = 5-[(5-phospho-1-deoxy-D-ribulos-1-ylimino)methylamino]-1-(5-phospho-beta-D-ribosyl)imidazole-4-carboxamide [RHEA:15469]
Step 5 of 9: imidazole glycerol-phosphate synthase (EC 4.3.2.10). Genes: hisF (SAMN06297382_0530, A0A239PLR0)
  5-[(5-phospho-1-deoxy-D-ribulos-1-ylimino)methylamino]-1-(5-phospho-beta-D-ribosyl)imidazole-4-carboxamide + L-glutamine = D-erythro-1-(imidazol-4-yl)glycerol 3-phosphate + 5-amino-1-(5-phospho-beta-D-ribosyl)imidazole-4-carboxamide + L-glutamate + H(+) [RHEA:24793]
Step 5 of 9: imidazole glycerol-phosphate synthase (EC 4.3.2.10); glutaminase (EC 3.5.1.2). Genes: hisH (SAMN06297382_0533, A0A239PK71)
  5-[(5-phospho-1-deoxy-D-ribulos-1-ylimino)methylamino]-1-(5-phospho-beta-D-ribosyl)imidazole-4-carboxamide + L-glutamine = D-erythro-1-(imidazol-4-yl)glycerol 3-phosphate + 5-amino-1-(5-phospho-beta-D-ribosyl)imidazole-4-carboxamide + L-glutamate + H(+) [RHEA:24793]
  L-glutamine + H2O = L-glutamate + NH4(+) [RHEA:15889]
Step 6 of 9: imidazoleglycerol-phosphate dehydratase (EC 4.2.1.19). Genes: hisB (SAMN06297382_0537, A0A239PJQ6)
  D-erythro-1-(imidazol-4-yl)glycerol 3-phosphate = 3-(imidazol-4-yl)-2-oxopropyl phosphate + H2O [RHEA:11040]
Step 7 of 9: histidinol-phosphate transaminase (EC 2.6.1.9). Genes: hisC (SAMN06297382_0899, A0A239PLA5)
  L-histidinol phosphate + 2-oxoglutarate = 3-(imidazol-4-yl)-2-oxopropyl phosphate + L-glutamate [RHEA:23744]
Step 9 of 9: histidinol dehydrogenase (EC 1.1.1.23). Genes: hisD (SAMN06297382_1748, A0A239PSU5)
  L-histidinol + 2 NAD(+) + H2O = L-histidine + 2 NADH + 3 H(+) [RHEA:20641]
